# Valine, leucine and isoleucine biosynthesis - Pseudomonas bambusae
KEGG pathway pbab00290
Organism: Pseudomonas bambusae (Prokaryotes > Bacteria > other Gammaproteobacteria > Pseudomonas)
Derived from the reference map by orthology, which does not show that the pathway is active here.
Only part of this genome's gene assignments is listed here.
Class: Metabolism > Amino acid metabolism

Valine/isoleucine biosynthesis, pyruvate => valine / 2-oxobutanoate => isoleucine (module M00019, complete in this genome)
1) Pyruvate => (S)-2-Acetolactate. (S)-2-Acetolactate + CO2 <=> 2 Pyruvate (R00226, EC 2.2.1.6). Catalysed by acetolactate synthase I/III small subunit: ilvN (AAEO81_04725).
2) (S)-2-Acetolactate <=> 3-Hydroxy-3-methyl-2-oxobutanoic acid (R05071, EC 1.1.1.86). Catalysed by ketol-acid reductoisomerase: ilvC (AAEO81_04730).
3) 3-Hydroxy-3-methyl-2-oxobutanoic acid <=> (R)-2,3-Dihydroxy-3-methylbutanoate. (R)-2,3-Dihydroxy-3-methylbutanoate + NADP+ <=> 3-Hydroxy-3-methyl-2-oxobutanoic acid + NADPH + H+ (R04440, EC 1.1.1.86). Catalysed by ketol-acid reductoisomerase: ilvC.
* Alternative to steps 2-3: (S)-2-Acetolactate => (R)-2,3-Dihydroxy-3-methylbutanoate. (R)-2,3-Dihydroxy-3-methylbutanoate + NADP+ <=> (S)-2-Acetolactate + NADPH + H+ (R04439, EC 1.1.1.86). Catalysed by ketol-acid reductoisomerase: ilvC.
4) (R)-2,3-Dihydroxy-3-methylbutanoate => 3-Methyl-2-oxobutanoic acid. (R)-2,3-Dihydroxy-3-methylbutanoate <=> 3-Methyl-2-oxobutanoic acid + H2O (R04441, EC 4.2.1.9). Catalysed by dihydroxy-acid dehydratase: ilvD (AAEO81_02005).
5) 3-Methyl-2-oxobutanoic acid => L-Valine. Reaction R01214.
6) New starting compound: 2-Oxobutanoate => (S)-2-Aceto-2-hydroxybutanoate. Pyruvate + 2-Oxobutanoate <=> (S)-2-Aceto-2-hydroxybutanoate + CO2 (R08648, EC 2.2.1.6). Catalysed by acetolactate synthase I/III small subunit: ilvN.
7) (S)-2-Aceto-2-hydroxybutanoate <=> (R)-3-Hydroxy-3-methyl-2-oxopentanoate (R05069, EC 1.1.1.86). Catalysed by ketol-acid reductoisomerase: ilvC.
8) (R)-3-Hydroxy-3-methyl-2-oxopentanoate <=> (R)-2,3-Dihydroxy-3-methylpentanoate. (R)-2,3-Dihydroxy-3-methylpentanoate + NADP+ <=> (R)-3-Hydroxy-3-methyl-2-oxopentanoate + NADPH + H+ (R05068, EC 1.1.1.86). Catalysed by ketol-acid reductoisomerase: ilvC.
9) (R)-2,3-Dihydroxy-3-methylpentanoate => (S)-3-Methyl-2-oxopentanoic acid. (R)-2,3-Dihydroxy-3-methylpentanoate <=> (S)-3-Methyl-2-oxopentanoic acid + H2O (R05070, EC 4.2.1.9). Catalysed by dihydroxy-acid dehydratase: ilvD.
10) (S)-3-Methyl-2-oxopentanoic acid => L-Isoleucine. Reaction R02199.

Leucine biosynthesis, 2-oxoisovalerate => 2-oxoisocaproate (module M00432, complete in this genome)
1) 3-Methyl-2-oxobutanoic acid + Acetyl-CoA => alpha-Isopropylmalate. alpha-Isopropylmalate + CoA <=> Acetyl-CoA + 3-Methyl-2-oxobutanoic acid + H2O (R01213, EC 2.3.3.13). Catalysed by 2-isopropylmalate synthase: leuA (AAEO81_25225).
2) alpha-Isopropylmalate <=> (2R,3S)-3-Isopropylmalate. alpha-Isopropylmalate <=> 2-Isopropylmaleate + H2O (R03968, EC 4.2.1.33). Catalysed by 3-isopropylmalate/(R)-2-methylmalate dehydratase large subunit: leuC (AAEO81_20620), leuC (AAEO81_20995); 3-isopropylmalate/(R)-2-methylmalate dehydratase small subunit: leuD (AAEO81_20615), leuD (AAEO81_21000). Then: (2R,3S)-3-Isopropylmalate <=> 2-Isopropylmaleate + H2O (R04001, EC 4.2.1.33). Catalysed by 3-isopropylmalate/(R)-2-methylmalate dehydratase large subunit: leuC; 3-isopropylmalate/(R)-2-methylmalate dehydratase small subunit: leuD.
3) (2R,3S)-3-Isopropylmalate => 4-Methyl-2-oxopentanoate. (2R,3S)-3-Isopropylmalate + NAD+ <=> (2S)-2-Isopropyl-3-oxosuccinate + NADH + H+ (R04426, EC 1.1.1.85). Catalysed by 3-isopropylmalate dehydrogenase: leuB (AAEO81_20610). Then: 4-Methyl-2-oxopentanoate + CO2 <=> (2S)-2-Isopropyl-3-oxosuccinate (R01652). Non-enzymatic.

Isoleucine biosynthesis, pyruvate => 2-oxobutanoate (module M00535, partly present)
1) Pyruvate => (R)-2-Methylmalate. Reaction R07399.
2) (R)-2-Methylmalate => 2-Methylmaleate. (R)-2-Methylmalate <=> 2-Methylmaleate + H2O (R03896, EC 4.2.1.35). Catalysed by 3-isopropylmalate/(R)-2-methylmalate dehydratase large subunit: leuC; 3-isopropylmalate/(R)-2-methylmalate dehydratase small subunit: leuD.
3) 2-Methylmaleate => D-erythro-3-Methylmalate. 2-Methylmaleate + H2O <=> D-erythro-3-Methylmalate (R03898, EC 4.2.1.35). Catalysed by 3-isopropylmalate/(R)-2-methylmalate dehydratase large subunit: leuC; 3-isopropylmalate/(R)-2-methylmalate dehydratase small subunit: leuD.
4) D-erythro-3-Methylmalate => 2-Oxobutanoate. 2-Oxobutanoate + CO2 + NADH + H+ <=> D-erythro-3-Methylmalate + NAD+ (R00994, EC 1.1.1.85). Catalysed by 3-isopropylmalate dehydrogenase: leuB.

Modules complete in this genome
* Valine/isoleucine biosynthesis, pyruvate => valine / 2-oxobutanoate => isoleucine (M00019)
* Isoleucine biosynthesis, threonine => 2-oxobutanoate => isoleucine (M00570)
* Leucine biosynthesis, 2-oxoisovalerate => 2-oxoisocaproate (M00432)
